Organism: Mucor lusitanicus CBS 277.49. Proteins placed by automatic annotation (unreviewed entries).

Sub-pathway: protein N(6)-(lipoyl)lysine from lipoate
Step 1 of 2: lipoate--protein ligase (EC 6.3.1.20). Genes: MUCCIDRAFT_90905 (A0A162QUI4)
  L-lysyl-[lipoyl-carrier protein] + (R)-lipoate + ATP = N(6)-[(R)-lipoyl]-L-lysyl-[lipoyl-carrier protein] + AMP + diphosphate + H(+) [RHEA:49288]

Pathway: protein lipoylation via exogenous pathway (protein modification) in Mucor lusitanicus CBS 277.49.
